L-proline degradation into L-glutamate in Roseovarius bejariae

Class: Amino-acid degradation. Proteins placed by automatic annotation (unreviewed entries).

Sub-pathway: L-glutamate from L-proline
Step 2 of 2: L-glutamate gamma-semialdehyde dehydrogenase (EC 1.2.1.88); proline dehydrogenase (EC 1.5.5.2). Genes: putA (FDP25_04180, A0A844CWZ7)
  L-glutamate 5-semialdehyde + NAD(+) + H2O = L-glutamate + NADH + 2 H(+) [RHEA:30235]
  L-proline + a quinone = (S)-1-pyrroline-5-carboxylate + a quinol + H(+) [RHEA:23784]
